Nicotinamide riboside kinase 1 (Nmrk1, UniProt Q6AY91)

Organism: Rattus norvegicus
EC: 2.7.1.22; 2.7.1.173

Function
Catalyzes the phosphorylation of nicotinamide riboside (NR) and nicotinic acid riboside (NaR) to form nicotinamide mononucleotide (NMN) and nicotinic acid mononucleotide (NaMN).

Reactions catalysed
Nicotinate D-ribonucleoside + Adenosine triphosphate => Nicotinic acid mononucleotide + Adenosine diphosphate